Retinol metabolism in Cyprinodon variegatus

Class: Cofactor metabolism. Proteins placed by automatic annotation (unreviewed entries).

Member: NADP-retinol dehydrogenase (EC 1.1.1.300). Genes: ENSCVAG00000009886.1 (A0A3Q2FQM8)
  all-trans-retinol + NADP(+) = all-trans-retinal + NADPH + H(+) [RHEA:25033]
